A KEGG organism pathway
Organism: Bartonella alsatica (Prokaryotes > Bacteria > Alphaproteobacteria > Bartonella)
Genes are placed on KEGG's reference pathway by orthology. The organism may not use every step.

## Reaction sequence 1
1. UDP => dUDP. dUDP + Thioredoxin disulfide + H2O <=> Thioredoxin + UDP (R02018, EC 1.17.4.1). Catalysed by ribonucleoside-diphosphate reductase alpha chain: nrdE (HWV54_04845); ribonucleoside-diphosphate reductase beta chain: nrdF (HWV54_04850).
2. dUDP <=> dUTP. ATP + dUDP <=> ADP + dUTP (R02331, EC 2.7.4.6). Catalysed by nucleoside-diphosphate kinase: ndk (HWV54_06210).
3. dUTP => dUMP. dUTP + H2O <=> dUMP + Diphosphate (R02100, EC 3.6.1.23). Catalysed by dUTP diphosphatase: dut (HWV54_03040).
4. dUMP => dTMP. dUMP + 5,10-Methylenetetrahydrofolate <=> Dihydrofolate + dTMP (R02101, EC 2.1.1.45). Catalysed by thymidylate synthase: HWV54_01305.
5. dTMP => dTDP. ATP + dTMP <=> ADP + dTDP (R02094, EC 2.7.4.9). Catalysed by dTMP kinase: HWV54_00575.
6. dTDP <=> dTTP. ATP + dTDP <=> ADP + dTTP (R02093, EC 2.7.4.6). Catalysed by nucleoside-diphosphate kinase: ndk.

## Reaction sequence 2
1. UMP <=> UDP. ATP + UMP <=> ADP + UDP (R00158, EC 2.7.4.22). Catalysed by uridylate kinase: HWV54_00155.
2. UDP <=> UTP. ATP + UDP <=> ADP + UTP (R00156, EC 2.7.4.6). Catalysed by nucleoside-diphosphate kinase: ndk.
3. UTP => CTP. ATP + UTP + Ammonia <=> ADP + Orthophosphate + CTP (R00571, EC 6.3.4.2). Catalysed by CTP synthase: HWV54_06290. Alternatively: ATP + UTP + L-Glutamine + H2O <=> ADP + Orthophosphate + CTP + L-Glutamate (R00573, EC 6.3.4.2). Catalysed by CTP synthase: HWV54_06290.
4. CTP <=> CDP. ATP + CDP <=> ADP + CTP (R00570, EC 2.7.4.6). Catalysed by nucleoside-diphosphate kinase: ndk.

## Reaction sequence 3
1. ADP => dADP. dADP + Thioredoxin disulfide + H2O <=> Thioredoxin + ADP (R02017, EC 1.17.4.1). Catalysed by ribonucleoside-diphosphate reductase alpha chain: nrdE; ribonucleoside-diphosphate reductase beta chain: nrdF.
2. dADP => dATP. ATP + dADP <=> ADP + dATP (R01137, EC 2.7.4.6). Catalysed by nucleoside-diphosphate kinase: ndk.
3. New starting compound: GDP => dGDP. dGDP + Thioredoxin disulfide + H2O <=> GDP + Thioredoxin (R02019, EC 1.17.4.1). Catalysed by ribonucleoside-diphosphate reductase alpha chain: nrdE; ribonucleoside-diphosphate reductase beta chain: nrdF.
4. dGDP => dGTP. ATP + dGDP <=> ADP + dGTP (R01857, EC 2.7.4.6). Catalysed by nucleoside-diphosphate kinase: ndk.
5. New starting compound: CDP => dCDP. dCDP + Thioredoxin disulfide + H2O <=> Thioredoxin + CDP (R02024, EC 1.17.4.1). Catalysed by ribonucleoside-diphosphate reductase alpha chain: nrdE; ribonucleoside-diphosphate reductase beta chain: nrdF.
6. dCDP <=> dCTP. ATP + dCDP <=> ADP + dCTP (R02326, EC 2.7.4.6). Catalysed by nucleoside-diphosphate kinase: ndk.
7. New starting compound: UDP => dUDP. Reaction R02018 (nrdE, nrdF), as in step 1 of reaction sequence 1.
8. dUDP <=> dUTP. Reaction R02331 (ndk), as in step 2 of reaction sequence 1.

## Reaction sequence 4
1. L-Glutamine => Carbamoyl phosphate. 2 ATP + L-Glutamine + HCO3- + H2O <=> 2 ADP + Orthophosphate + L-Glutamate + Carbamoyl phosphate (R00575, EC 6.3.5.5). Catalysed by carbamoyl-phosphate synthase large subunit: carB (HWV54_01575); carbamoyl-phosphate synthase small subunit: carA (HWV54_01560).
2. Carbamoyl phosphate => N-Carbamoyl-L-aspartate. Carbamoyl phosphate + L-Aspartate <=> Orthophosphate + N-Carbamoyl-L-aspartate (R01397, EC 2.1.3.2). Catalysed by aspartate carbamoyltransferase catalytic subunit: HWV54_06580.
3. N-Carbamoyl-L-aspartate <=> (S)-Dihydroorotate. (S)-Dihydroorotate + H2O <=> N-Carbamoyl-L-aspartate (R01993, EC 3.5.2.3). Catalysed by dihydroorotase: HWV54_06040, HWV54_06575.
4. (S)-Dihydroorotate <=> Orotate. (S)-Dihydroorotate + Quinone <=> Orotate + Hydroquinone (R01868, EC 1.3.5.2). Catalysed by dihydroorotate dehydrogenase: HWV54_05390.
5. Orotate + 5-Phospho-alpha-D-ribose 1-diphosphate <=> Orotidine 5'-phosphate. Orotidine 5'-phosphate + Diphosphate <=> Orotate + 5-Phospho-alpha-D-ribose 1-diphosphate (R01870, EC 2.4.2.10). Catalysed by orotate phosphoribosyltransferase: HWV54_05985.
6. Orotidine 5'-phosphate => UMP. Orotidine 5'-phosphate <=> UMP + CO2 (R00965, EC 4.1.1.23). Catalysed by orotidine-5'-phosphate decarboxylase: pyrF (HWV54_02695).

## Further reactions
- dUMP => dUDP. ATP + dUMP <=> ADP + dUDP (R02098, EC 2.7.4.9). Catalysed by dTMP kinase: HWV54_00575.
- dUMP => Deoxyuridine. dUMP + H2O <=> Deoxyuridine + Orthophosphate (R02102, EC 3.1.3.89). Catalysed by 5'-nucleotidase: HWV54_06030.
- dTMP => Thymidine. dTMP + H2O <=> Thymidine + Orthophosphate (R01569, EC 3.1.3.89). Catalysed by 5'-nucleotidase: HWV54_06030.
- dTTP => dTMP. dTTP + H2O <=> dTMP + Diphosphate (R11323, EC 3.6.1.-). Catalysed by nucleoside triphosphate pyrophosphatase: maf (HWV54_02860), maf (HWV54_03965).
- UTP => UMP. UTP + H2O <=> UMP + Diphosphate (R00662, EC 3.6.1.-). Catalysed by nucleoside triphosphate pyrophosphatase: maf.
- CTP => CMP. CTP + H2O <=> CMP + Diphosphate (R00515, EC 3.6.1.-). Catalysed by nucleoside triphosphate pyrophosphatase: maf.
- CMP <=> CDP. ATP + CMP <=> ADP + CDP (R00512, EC 2.7.4.25). Catalysed by CMP/dCMP kinase: HWV54_04385.
- dCMP => Deoxycytidine. dCMP + H2O <=> Deoxycytidine + Orthophosphate (R01664, EC 3.1.3.89). Catalysed by 5'-nucleotidase: HWV54_06030.
- dCMP <=> dCDP. ATP + dCMP <=> ADP + dCDP (R01665, EC 2.7.4.25). Catalysed by CMP/dCMP kinase: HWV54_04385.
- 2'-Deoxy-5-hydroxymethylcytidine-5'-diphosphate => 2'-Deoxy-5-hydroxymethylcytidine-5'-triphosphate. 2'-Deoxy-5-hydroxymethylcytidine-5'-diphosphate + ATP <=> 2'-Deoxy-5-hydroxymethylcytidine-5'-triphosphate + ADP (R00139, EC 2.7.4.6). Catalysed by nucleoside-diphosphate kinase: ndk.
- dCTP => dUTP. dCTP + H2O <=> dUTP + Ammonia (R02325, EC 3.5.4.13). Catalysed by dCTP deaminase: HWV54_05185.
- 2',3'-Cyclic UMP => 3'-UMP. 2',3'-Cyclic UMP + H2O <=> 3'-UMP (R03538, EC 3.1.4.16). Catalysed by 2',3'-cyclic-nucleotide 2'-phosphodiesterase: HWV54_02930.
- 2',3'-Cyclic CMP => 3'-CMP. 2',3'-Cyclic CMP + H2O <=> 3'-CMP (R03929, EC 3.1.4.16). Catalysed by 2',3'-cyclic-nucleotide 2'-phosphodiesterase: HWV54_02930.

Name of this pathway: Pyrimidine metabolism - Bartonella alsatica
KEGG pathway bals00240
Class: Metabolism > Nucleotide metabolism

## Modules complete in this genome
- Pyrimidine ribonucleotide biosynthesis, UMP => UDP/UTP,CDP/CTP (M00052)
- Deoxyribonucleotide biosynthesis, ADP/GDP/CDP/UDP => dATP/dGTP/dCTP/dUTP (M00053)
- Pyrimidine deoxyribonucleotide biosynthesis, UDP => dTTP (M00938)
